L-methionine biosynthesis via de novo pathway in Didymodactylos carnosus

Class: Amino-acid biosynthesis. Proteins placed by automatic annotation (unreviewed entries).

Sub-pathway: L-methionine from L-homocysteine (MetH route)
Step 1 of 1: methionine synthase (EC 2.1.1.13). Genes: GPM918_LOCUS20207 (A0A814REJ8)
  (6S)-5-methyl-5,6,7,8-tetrahydrofolate + L-homocysteine = (6S)-5,6,7,8-tetrahydrofolate + L-methionine [RHEA:11172]
